Organism: Erigeron canadensis
Source: MapMan bin assignment (PLAZA 5.0)

Genes assigned to this bin (11):
ECA232G3591, ECA234G1159, ECA236G0478, ECA236G3853, ECA240G0349, ECA240G1934, ECA246G2268, ECA246G2721, ECA246G3892, ECA246G5116, ECA248G2400

MapMan bin: Protein modification > phosphorylation > CAMK protein kinase superfamily > SNF1-related protein kinase (SnRK2)
Identifier: 18.4.5.2
Parent bin: Protein modification > phosphorylation > CAMK protein kinase superfamily
